Organism: Phyllostachys edulis
Source: MapMan bin assignment (PLAZA 5.0)

Genes assigned to this bin (2):
- PH02Gene19364
- PH02Gene30368

MapMan bin: Redox homeostasis > thiol-based redox regulation > thioredoxin activities > Z-type thioredoxin
Identifier: 10.4.3.7
Parent bin: Redox homeostasis > thiol-based redox regulation > thioredoxin activities
